Organism: Rattus norvegicus (translated from human by orthology)
Evidence: text mining, prediction, high-throughput screens or automatic expansion of pathway diagrams; not curated as such by hand

Text-mined or predicted regulation:
A6JJR8 acts on [this gene product] [NetworKIN; PMID 17570479]
Cdk1 (Cyclin-dependent kinase 1) acts on [this gene product] [NetworKIN; PMID 17570479]
Insr acts on [this gene product] [NetworKIN; PMID 17570479]
Rps6ka3 acts on [this gene product] [NetworKIN; PMID 17570479]
Transcription factors without a cited paper, each regulates transcription of [this gene product]: A0A8I5ZMQ8, E2f4, Egr1, Fos, Gata3, Mitf, Prdm14, Tp53 [PAZAR, DoRothEA confidence D]; A6HB98, Sox6, Zeb2 [ARACNe-GTEx, ReMap, DoRothEA confidence C]; A6HID6, Nfic, Relb [JASPAR, ReMap, DoRothEA confidence C]; A6IHU9, Foxp1, Gata2 [PAZAR, ReMap, DoRothEA confidence B]; A6IXY6 [ARACNe-GTEx, ENCODE-distal, ReMap, DoRothEA confidence C]; A6JMJ5, A6K2T4, A6KID6, Bhlhe40, Ep300, Jund, Max, Rad21, Rxra, Sin3a, Sp1, Taf1, Tbp [ENCODE-distal]; A6JX14, A6K4S7, Arid3a, Batf, Cdx2, Cux1, Esr2, Etv4, Foxo1, Gata6, Ikzf1, Kmt2a, Mafg, Mbd1, Myod1, Nfkb1, Nr2f2, Nr2f6, Onecut1, Pdx1, Runx2, Setdb1, Sox13, Zfp658 [ReMap, DoRothEA confidence D]; A6K7B1, Cebpb, Hnf4g, Maff [ENCODE-distal, ReMap, DoRothEA confidence D]; B0BMU5, Nfkb2 [HOCOMOCO, ReMap, DoRothEA confidence C]; Esr1 [ARACNe-GTEx, PAZAR, DoRothEA confidence D]; Foxa1, Hnf4a [ENCODE-distal, PAZAR, ReMap, DoRothEA confidence B]; Tfap2c [HOCOMOCO, PAZAR, DoRothEA confidence C]

Target: Epb41l2
Identifier: A0A0G2K162